L-proline degradation into L-glutamate in Thiocapsa rosea

Class: Amino-acid degradation. Proteins placed by automatic annotation (unreviewed entries).

Sub-pathway: L-glutamate from L-proline
Step 2 of 2: L-glutamate gamma-semialdehyde dehydrogenase (EC 1.2.1.88); proline dehydrogenase (EC 1.5.5.2). Genes: BDD21_4866 (A0A495VD27)
  L-glutamate 5-semialdehyde + NAD(+) + H2O = L-glutamate + NADH + 2 H(+) [RHEA:30235]
  L-proline + a quinone = (S)-1-pyrroline-5-carboxylate + a quinol + H(+) [RHEA:23784]
